Organism: Terrapene triunguis. Proteins placed by automatic annotation (unreviewed entries).

Member: sulfite oxidase (EC 1.8.3.1). Genes: SUOX (A0A674K8C3)
  sulfite + O2 + H2O = sulfate + H2O2 [RHEA:24600]

Pathway: sulfur metabolism (energy metabolism) in Terrapene triunguis.
